Pathway: Sulfur metabolism - Neisseria musculi
KEGG pathway nmus00920
Organism: Neisseria musculi (Prokaryotes > Bacteria > Betaproteobacteria > Neisseria)
Projected from a reference pathway through KEGG orthologs, so not all of it need apply to this organism.
Class: Metabolism > Energy metabolism

Cysteine biosynthesis, serine => cysteine (module M00021, complete in this genome):
1. L-Serine => O-Acetyl-L-serine. L-Serine + Acetyl-CoA <=> O-Acetyl-L-serine + CoA (R00586, EC 2.3.1.30). Catalysed by serine O-acetyltransferase: cysE (H7A79_2023).
2. O-Acetyl-L-serine + Hydrogen sulfide => L-Cysteine. O-Acetyl-L-serine + Hydrogen sulfide <=> L-Cysteine + Acetate (R00897, EC 2.5.1.47). Catalysed by cysteine synthase: cysK (H7A79_0541).

Further reactions:
O-Succinyl-L-homoserine + Hydrogen sulfide => Succinate + L-Homocysteine. O-Succinyl-L-homoserine + Hydrogen sulfide <=> L-Homocysteine + Succinate (R01288, EC 2.5.1.-). Catalysed by O-succinylhomoserine sulfhydrylase: metZ (H7A79_0279).
L-Homoserine => O-Succinyl-L-homoserine. Succinyl-CoA + L-Homoserine <=> CoA + O-Succinyl-L-homoserine (R01777, EC 2.3.1.46). Catalysed by homoserine O-acetyltransferase/O-succinyltransferase: metX (H7A79_1479).

Other genes on the map:
H7A79_1183: bacterial extracellular solute-binding family protein [K02048]
H7A79_1184: sulfate ABC transporter sulfate-binding family protein [K02048]

Modules complete in this genome:
Cysteine biosynthesis, serine => cysteine (M00021)
